A KEGG organism pathway
Organism: Drosophila arizonae (Eukaryotes > Animals > Insects > Diptera)
Genes are placed on KEGG's reference pathway by orthology. The organism may not use every step.

Reaction sequence 1 (genes listed for only part of it):
(1) UDP-glucose <=> UDP-glucuronate. UDP-glucose + H2O + 2 NAD+ <=> UDP-glucuronate + 2 NADH + 2 H+ (R00286, EC 1.1.1.22). Catalysed by UDPglucose 6-dehydrogenase: sgl (108613553).
(2) UDP-glucuronate <=> beta-D-Glucuronoside. UDP-glucuronate + ROH <=> UDP + beta-D-Glucuronoside (R01383, EC 2.4.1.17). Catalysed by glucuronosyltransferase: 108609450, 108609549, Ugt36D1 (108609671), Ugt36A1 (108610005), Ugt37D1 (108610833), Ugt307A1 (108610947), Ugt36F1 (108610960), Ugt301D1 (108611558), 108614249, Ugt305A1 (108614718), 108616208, Ugt49C1 (108616209), Ugt317A1 (108617206), 108620819, 108621622, Ugt49B2 (108621715).
(3) beta-D-Glucuronoside => D-Glucuronate. H2O + beta-D-Glucuronoside <=> D-Glucuronate + Alcohol (R01478, EC 3.2.1.31). Catalysed by beta-glucuronidase: 108616970, 108616971.
(4) D-Glucuronate <=> L-Gulonate. L-Gulonate + NADP+ <=> D-Glucuronate + NADPH + H+ (R01481, EC 1.1.1.2). Catalysed by alcohol dehydrogenase (NADP+): 108621143.
(5) L-Gulonate <=> 3-Dehydro-L-gulonate. L-Gulonate + NAD+ <=> 3-Dehydro-L-gulonate + NADH + H+ (R02640, EC 1.1.1.45). Catalysed by L-gulonate 3-dehydrogenase: Had2 (108617572), Had1 (108619199).
(6) 3-Dehydro-L-gulonate <=> L-Xylulose. Reaction R01905. No gene is listed for this step.
(7) L-Xylulose <=> Xylitol. Xylitol + NADP+ <=> L-Xylulose + NADPH + H+ (R01904, EC 1.1.1.10). Catalysed by L-xylulose reductase: 108619491.
(8) Xylitol <=> D-Xylulose. Xylitol + NAD+ <=> D-Xylulose + NADH + H+ (R01896, EC 1.1.1.14). Catalysed by L-iditol 2-dehydrogenase: 108610896, 108617271, 108617343, 108617433.
(9) D-Xylulose <=> D-Xylulose 5-phosphate. ATP + D-Xylulose <=> ADP + D-Xylulose 5-phosphate (R01639, EC 2.7.1.17). Catalysed by xylulokinase: 108620833.

Further reactions:
  D-Glucose 1-phosphate => UDP-glucose. UTP + D-Glucose 1-phosphate <=> Diphosphate + UDP-glucose (R00289, EC 2.7.7.9). Catalysed by UTP--glucose-1-phosphate uridylyltransferase: UGP (108612917).
  Xylitol <=> D-Xylose. Xylitol + NADP+ <=> D-Xylose + NADPH + H+ (R01431, EC 1.1.1.21). Catalysed by aldehyde reductase: 108613040, 108613175, Akr1B (108613176), 108616577.
  D-Xylose => D-Xylonolactone. D-Xylose + NADP+ <=> D-Xylonolactone + NADPH + H+ (R01430, EC 1.1.1.179). Catalysed by dihydrodiol dehydrogenase / D-xylose 1-dehydrogenase (NADP): 108609472, 108611285, 108620500.
  D-Ribulose 5-phosphate <=> D-Xylulose 5-phosphate (R01529, EC 5.1.3.1). Catalysed by ribulose-phosphate 3-epimerase: Rpe (108615963).
  D-Ribulose <=> D-Ribulose 5-phosphate. ATP + D-Ribulose <=> ADP + D-Ribulose 5-phosphate (R01526, EC 2.7.1.47). Catalysed by D-ribulokinase: 108613083.
  L-Arabitol <=> L-Arabinose. L-Arabitol + NAD+ <=> L-Arabinose + NADH + H+ (R01758, EC 1.1.1.21). Catalysed by aldehyde reductase: 108613040, 108613175, Akr1B, 108616577.
  L-Arabitol <=> L-Arabinose. L-Arabitol + NADP+ <=> L-Arabinose + NADPH + H+ (R01759, EC 1.1.1.21). Catalysed by aldehyde reductase: 108613040, 108613175, Akr1B, 108616577.

This pathway is Pentose and glucuronate interconversions - Drosophila arizonae.
KEGG pathway daz00040
Class: Metabolism > Carbohydrate metabolism

Modules complete in this genome:
  Glucuronate pathway (uronate pathway) (M00014)
